# Lipid metabolism > glycerolipid biosynthesis > phosphatidylethanolamine > mitochondrial phosphatidylserine decarboxylation pathway > membrane juxtaposition-dependent route > MICOS complex > component Mic10

Organism: Trochodendron aralioides
Source: MapMan bin assignment (PLAZA 5.0)

Genes assigned to this bin (2):
- TAR381G0940
- TAR628G0297

Identifier: 5.2.4.3.2.1.2
Parent bin: Lipid metabolism > glycerolipid biosynthesis > phosphatidylethanolamine > mitochondrial phosphatidylserine decarboxylation pathway > membrane juxtaposition-dependent route > MICOS complex
